L-serine biosynthesis in Fasciola hepatica

Class: Amino-acid biosynthesis. Proteins placed by automatic annotation (unreviewed entries).

Sub-pathway: L-serine from 3-phospho-D-glycerate
Step 2 of 3: phosphoserine transaminase (EC 2.6.1.52). Genes: D915_006323 (A0A4E0RMI3)
  O-phospho-L-serine + 2-oxoglutarate = 3-phosphooxypyruvate + L-glutamate [RHEA:14329]
  4-(phosphooxy)-L-threonine + 2-oxoglutarate = (R)-3-hydroxy-2-oxo-4-phosphooxybutanoate + L-glutamate [RHEA:16573]

Not placed at a step:
Other members. Genes: D915_008338 (A0A2H1BZY0)
